# nitrogenous bisphosphonate pharmacodynamics pathway

Organism: Canis lupus familiaris
Source: Rat Genome Database Pathway Ontology annotations
Evidence codes: ISO sequence orthology

The pathway of nitrogenous bisphosphonate-target interaction and of the biochemical or physiological responses to them. They include alendronate, ibandronate, pamidronate or risedronate. Genetic variations can cause differences in the response of the organism to the drug.

Genes annotated directly: ISO from SMPDB (22):
ACAT2, CYP51A1, DHCR24, EBP, FDFT1, FDPS, GGPS1, HMGCR, HMGCS1, HSD17B7, IDI1, LIPA, LSS, MSMO1, MVD, MVK, NSDHL, PMVK, SC5D, SOAT1, SQLE, TM7SF2

Identifier: PW:0001624
Parent terms: is a nitrogenous bisphosphonate drug pathway
Child terms with annotated genes: risedronate pharmacodynamics pathway (22); alendronate pharmacodynamics pathway (22); pamidronate pharmacodynamics pathway (22)
